MapMan bin: Multi-process regulation > UPR (Unfolded Protein Response) signalling > IRE1-bZIP60 pathway > transcription factor (bZIP60)
Species: Chenopodium quinoa
Database: MapMan bin assignment (PLAZA 5.0)
Identifier: 27.11.1.2
Parent bin: Multi-process regulation > UPR (Unfolded Protein Response) signalling > IRE1-bZIP60 pathway

Genes assigned to this bin (3):
- LOC110706264 (bZIP transcription factor 60-like)
- AUR62035186
- LOC110713109 (ADP-ribosylation factor GTPase-activating protein AGD12-like)
